Glutathione metabolism in Acinetobacter baylyi ADP1

Class: Sulfur metabolism. Proteins placed by automatic annotation (unreviewed entries).

Member: gamma-glutamyltransferase (EC 2.3.2.2); glutathione gamma-glutamate hydrolase (EC 3.4.19.13). Genes: ACIAD0485 (Q6FEU4)
  an N-terminal (5-L-glutamyl)-[peptide] + an alpha-amino acid = 5-L-glutamyl amino acid + an N-terminal L-alpha-aminoacyl-[peptide] [RHEA:23904]
  glutathione + H2O = L-cysteinylglycine + L-glutamate [RHEA:28807]
  an S-substituted glutathione + H2O = an S-substituted L-cysteinylglycine + L-glutamate [RHEA:59468]
